Solute transport > carrier-mediated transport > anion channel / anion:proton antiporter (CLC)
Carpinus fangiana, MapMan bin assignment (PLAZA 5.0)

Identifier: 24.2.15
Parent bin: Solute transport > carrier-mediated transport

Genes assigned to this bin (8):
- Cfa007239
- Cfa015621
- Cfa002296
- Cfa004454
- Cfa004451
- Cfa020943
- Cfa004934
- Cfa016967
